Pathway: Naphthalene degradation - Gilvimarinus sp. DA14
KEGG pathway gil00626
Organism: Gilvimarinus sp. DA14 (Prokaryotes > Bacteria > other Gammaproteobacteria > Gilvimarinus)
Derived from the reference map by orthology, which does not show that the pathway is active here.
Only part of this genome's gene assignments is listed here.
Class: Metabolism > Xenobiotics biodegradation and metabolism

## Reactions
* 1-Hydroxymethylnaphthalene => 1-Naphthaldehyde. 1-Hydroxymethylnaphthalene + NAD+ <=> 1-Naphthaldehyde + NADH + H+ (R06917, EC 1.1.1.1). Catalysed by S-(hydroxymethyl)glutathione dehydrogenase / alcohol dehydrogenase: NHM04_09140.
* (2-Naphthyl)methanol => 2-Naphthaldehyde. (2-Naphthyl)methanol + NAD+ <=> 2-Naphthaldehyde + NADH + H+ (R06927, EC 1.1.1.1). Catalysed by S-(hydroxymethyl)glutathione dehydrogenase / alcohol dehydrogenase: NHM04_09140.
